Klebsiella pneumoniae D16KP0025
===============================

Carbohydrate-active enzymes of this genome, by CAZy family (locus or protein name [GenBank protein]).
Taxonomy ID: 573
Lineage: cellular organisms; Bacteria; Pseudomonadati; Pseudomonadota; Gammaproteobacteria; Enterobacterales; Enterobacteriaceae; Klebsiella; complex; Klebsiella pneumoniae
Glycoside Hydrolases (GH) in 72 proteins; GlycosylTransferases (GT) in 43 proteins; Polysaccharide Lyases (PL) in 1 proteins; Carbohydrate Esterases (CE) in 5 proteins; Carbohydrate-Binding Modules (CBM) in 14 proteins

GH1
  HJX20_04850 [QJK84967.1]
  HJX20_05715 [QJK85135.1]
  HJX20_12185 [QJK86298.1]
  HJX20_04445 [QJK84897.1]
  HJX20_05800 [QJK85152.1]
  HJX20_18420 [QJK87437.1]
  HJX20_08720 (AscB) [QJK85690.1]
  HJX20_07430 [QJK85453.1]
GH2
  HJX20_14185 [QJK86663.1]
GH3
  HJX20_16900 (NagZ) [QJK87160.1]
  HJX20_08760 (BglX) [QJK85698.1]
GH4
  HJX20_25345 [QJK88690.1]
  HJX20_00510 [QJK84166.1]
  HJX20_00105 [QJK84095.1]
  HJX20_13730 [QJK86578.1]
  HJX20_15735 [QJK86941.1]
  HJX20_16205 [QJK87027.1]
  HJX20_24280 [QJK88500.1]
GH5+CBM35
  HJX20_05710 [QJK85134.1]
GH8
  HJX20_01230 (BcsZ) [QJK84297.1]
  HJX20_01190 [QJK84290.1]
GH13
  HJX20_00935 [QJK84245.1]
  HJX20_09770 (AmyA) [QJK85875.1]
  HJX20_12845 [QJK86423.1]
  HJX20_24270 (TreC) [QJK88498.1]
GH18
  HJX20_16420 [QJK87070.1]
GH19
  HJX20_06920 [QJK85352.1]
GH23
  HJX20_25655 [QJK88749.1]
  HJX20_07140 (MltF) [QJK85396.1]
  HJX20_10375 (EmtA) [QJK85982.1]
  HJX20_15410 [QJK86884.1]
  HJX20_04100 (MltC) [QJK84831.1]
  HJX20_23115 (SltY) [QJK88299.1]
  HJX20_20150 [QJK87746.1]
GH23+CBM50+CBM50
  HJX20_21855 (MltD) [QJK88069.1]
GH24
  HJX20_26860 [QJK88957.1]
  HJX20_18140 [QJK87387.1]
  HJX20_15505 [QJK86901.1]
  HJX20_20260 [QJK87767.1]
GH31
  HJX20_00500 (YicI) [QJK84164.1]
  HJX20_18395 [QJK87432.1]
GH32
  HJX20_19905 [QJK87699.1]
  HJX20_04790 [QJK89134.1]
GH33
  HJX20_14060 [QJK86641.1]
GH36
  HJX20_27070 [QJK88999.1]
GH37
  HJX20_01295 (TreF) [QJK84308.1]
  HJX20_10385 [QJK85984.1]
GH42
  HJX20_24475 [QJK88537.1]
  HJX20_20735 [QJK87856.1]
GH43
  HJX20_22450 [QJK88171.1]
GH43+CBM91
  HJX20_03670 [QJK84755.1]
  HJX20_23855 [QJK88430.1]
GH53
  HJX20_20740 [QJK87857.1]
GH77
  HJX20_01725 (MalQ) [QJK84391.1]
GH78
  HJX20_12575 [QJK86373.1]
GH102
  HJX20_05210 (MltA) [QJK85036.1]
GH103
  HJX20_05890 (MltB) [QJK85170.1]
GH104
  HJX20_06450 [QJK85269.1]
GH105
  HJX20_09920 [QJK85896.1]
GH186
  HJX20_17115 (MdoG) [QJK87198.1]
  HJX20_12275 [QJK86316.1]
GHnc
  HJX20_25150 [QJK88653.1]
  HJX20_03850 [QJK84787.1]
  HJX20_00940 [QJK84246.1]
  HJX20_15790 [QJK86951.1]
  HJX20_09560 [QJK85842.1]
  HJX20_16945 (YceG) [QJK87168.1]
GT2
  HJX20_09180 [QJK85776.1]
  HJX20_00730 [QJK84208.1]
  HJX20_00765 [QJK84215.1]
  HJX20_01220 (BcsA) [QJK89099.1]
  HJX20_01410 (ArnC) [QJK84331.1]
  HJX20_09170 [QJK85774.1]
  HJX20_25280 (PgaC) [QJK88677.1]
  HJX20_00805 [QJK84223.1]
  HJX20_00740 [QJK84210.1]
  HJX20_17110 (MdoH) [QJK87197.1]
GT4
  HJX20_09175 [QJK85775.1]
  HJX20_00745 [QJK84211.1]
  HJX20_00775 [QJK84217.1]
  HJX20_09080 [QJK85756.1]
  HJX20_09075 [QJK85755.1]
  HJX20_00750 [QJK84212.1]
GT4+GT2
  HJX20_23875 [QJK88433.1]
GT5
  HJX20_01675 (GlgA) [QJK84381.1]
GT9
  HJX20_00785 (RfaF) [QJK84219.1]
  HJX20_16530 [QJK89264.1]
  HJX20_00780 (RfaC) [QJK84218.1]
  HJX20_00755 (RfaQ) [QJK84213.1]
GT19
  HJX20_22010 (LpxB) [QJK88092.1]
GT20
  HJX20_09905 (OtsA) [QJK85893.1]
GT26
  HJX20_26390 (RffM) [QJK88873.1]
GT28
  HJX20_22550 (MurG) [QJK88191.1]
GT30
  HJX20_00735 (WaaA) [QJK84209.1]
GT35
  HJX20_01720 (MalP) [QJK84390.1]
  HJX20_01680 (GlgP) [QJK84382.1]
GT51
  HJX20_07305 (PbpC) [QJK85428.1]
  HJX20_03175 (MtgA) [QJK84659.1]
  HJX20_22165 (MrcB) [QJK88122.1]
  HJX20_01820 (MrcA) [QJK84410.1]
GT56
  HJX20_26400 [QJK88875.1]
GT83
  HJX20_01425 (ArnT) [QJK84334.1]
GT111+GT8
  HJX20_09160 [QJK85772.1]
GT119
  HJX20_22555 (FtsW) [QJK88192.1]
  HJX20_19350 (MrdB) [QJK87594.1]
GT120
  HJX20_26395 (WzyE) [QJK88874.1]
GT121
  HJX20_00770 [QJK84216.1]
GTnc
  HJX20_09085 [QJK85757.1]
PL22
  HJX20_04755 [QJK84950.1]
CE4
  HJX20_13145 (PuuE) [QJK86475.1]
CE4+GH153
  HJX20_25275 (PgaB) [QJK88676.1]
CE8
  HJX20_18730 [QJK87498.1]
CE9
  HJX20_19190 (NagA) [QJK87572.1]
CE11
  HJX20_22520 (LpxC) [QJK88185.1]
CBM34+GH13
  HJX20_21195 (MalZ) [QJK87947.1]
CBM41+CBM48+GH13
  HJX20_22185 (PulA) [QJK88125.1]
CBM48+GH13
  HJX20_01660 (GlgB) [QJK84378.1]
  HJX20_01665 (GlgX) [QJK84379.1]
CBM50
  HJX20_05535 (NlpD) [QJK85099.1]
  HJX20_10575 [QJK86017.1]
  HJX20_04520 [QJK84911.1]
  HJX20_13505 (LysM) [QJK86540.1]
  HJX20_10010 (MepM) [QJK85914.1]